One subsystem of EMBL GEMs Streptomyces monomycini NRRL B 24309, a genome-scale metabolic model of Streptomyces monomycini NRRL B 24309: 6 reactions and 11 genes.
The model file names no subsystems; reactions are grouped by the subsystem or pathway that their identifiers have in BiGG, VMH, KEGG or MetaCyc, so a group may be only a fragment of its pathway.

1. Fumarate reductase / succinate dehydrogenase (irreversible) (periplasmic, membrane potential dissipating)
   Menaquinone 8 [cytosol] + Succinate [cytosol] + 2 H+ [periplasm] => Fumarate [cytosol] + 2 H+ [cytosol] + Menaquinol 8 [cytosol]
   Genes: WP_030020924.1 and WP_030020925.1 and WP_030020926.1

2. Glycerol-3-phosphate dehydrogenase (FAD), EC 1.1.99.5
   Flavin adenine dinucleotide oxidized + Glycerol 3-phosphate => Dihydroxyacetone phosphate + Flavin adenine dinucleotide reduced  (cytosol)
   Genes: WP_030021476.1

3. Gamma-hydroxybutyrate dehydrogenase (NADPH), EC 1.1.1.-, 1.1.1.
   H+ + Nicotinamide adenine dinucleotide phosphate - reduced + Succinic semialdehyde <=> Gamma-hydroxybutyrate + Nicotinamide adenine dinucleotide phosphate  (cytosol)
   Genes: WP_030019022.1

4. Isobutyryl-CoA mutase, EC 5.4.99.13
   Butanoyl-CoA <=> Isobutyryl-CoA  (cytosol)
   Genes: WP_030023404.1 and WP_030024580.1

5. Inositol 2-dehydrogenase, EC 1.1.1.18
   Myo-Inositol + Nicotinamide adenine dinucleotide => H+ + Nicotinamide adenine dinucleotide - reduced + 2-Inosose  (cytosol)
   Genes: WP_030018936.1 or WP_030023915.1 or WP_050502238.1

6. Pyruvate,phosphate dikinase., EC 2.7.9.1
   ATP + Phosphate + Pyruvate => AMP + H+ + Phosphoenolpyruvate + Diphosphate  (cytosol)
   Genes: WP_030021939.1

Subsystem: Central Metabolism